Methylglyoxal degradation in Cupriavidus plantarum

Class: Secondary metabolite metabolism. Proteins placed by automatic annotation (unreviewed entries).

Sub-pathway: (R)-lactate from methylglyoxal
Step 1 of 2: lactoylglutathione lyase (EC 4.4.1.5). Genes: C7419_1012361 (A0A316F0L6)
  (R)-S-lactoylglutathione = methylglyoxal + glutathione [RHEA:19069]
Step 2 of 2: hydroxyacylglutathione hydrolase (EC 3.1.2.6). Genes: gloB (C7419_101724, A0A316EXA1)
  an S-(2-hydroxyacyl)glutathione + H2O = a 2-hydroxy carboxylate + glutathione + H(+) [RHEA:21864]
